EMBL GEMs Lishizhenia tianjinensis CGMCC 1 7005: Cysteine Metabolism
Organism: Lishizhenia tianjinensis CGMCC 1 7005
10 reactions and 21 genes.
The model file names no subsystems; reactions are grouped by the subsystem or pathway that their identifiers have in BiGG, VMH, KEGG or MetaCyc, so a group may be only a fragment of its pathway.

- Cys-Gly + H2O → L-Cysteine + Glycine in the cytosol. Alanyl aminopeptidase (cys-gly) (EC 3.4.13.18), encoded by WP_090246012.1 or WP_090246149.1 or WP_090248999.1 or WP_090252002.1 or WP_090252806.1.
- L-Cysteine + H2O → Hydrogen sulfide + Ammonium + Pyruvate in the cytosol. Cysteine Desulfhydrase (EC 4.4.1.8), encoded by WP_090246087.1 or WP_090247324.1 or WP_090248091.1.
- O-Acetyl-L-serine + Hydrogen sulfide → Acetate + L-Cysteine + H+ in the cytosol. Cysteine synthase (EC 2.5.1.65), encoded by WP_090246624.1.
- L-Cysteine → L-Alanine + Sulfur in the cytosol. Cysteine desulfurase, encoded by WP_090246012.1.
- ATP + GTP + H2O + Sulfate → Adenosine 5'-phosphosulfate + GDP + Phosphate + Diphosphate in the cytosol. Sulfate adenyltransferase (EC 2.7.7.4), encoded by WP_090252240.1 or (WP_090246607.1 and WP_090246609.1).
- Adenosine 5'-phosphosulfate + ATP → ADP + H+ + 3'-Phosphoadenylyl sulfate in the cytosol. Adenylyl-sulfate kinase (EC 2.7.1.25), encoded by WP_090252328.1 or (WP_090246607.1 and WP_090246609.1).
- 3'-Phosphoadenylyl sulfate + Reduced thioredoxin → 2 H+ + Adenosine 3',5'-bisphosphate + Sulfite + Oxidized thioredoxin in the cytosol. Phosphoadenylyl-sulfate reductase (thioredoxin) (EC 1.8.4.8), encoded by WP_090247610.1 or WP_090251689.1 or (WP_090245088.1 and WP_090247610.1) or (WP_090247610.1 and WP_090250765.1) or (WP_090247610.1 and WP_090251689.1).
- H2O + Adenosine 3',5'-bisphosphate → AMP + Phosphate in the cytosol. 3',5'-bisphosphate nucleotidase (EC 3.1.3.7), encoded by WP_090245982.1 or WP_090250285.1.
- Acetyl-CoA + L-Serine ⇌ O-Acetyl-L-serine + Coenzyme A in the cytosol. Serine O-acetyltransferase (EC 2.3.1.30), encoded by WP_090244857.1 or WP_090246623.1.
- O-Acetyl-L-serine + Thiosulfate → Acetate + S-Sulfo-L-cysteine in the cytosol. O-acetyl-L-serine sulfhydrylase (EC 2.5.1.47), encoded by WP_090246624.1.